Protein biosynthesis > ribosome biogenesis > large ribosomal subunit (LSU) > LSU processome > 60S ribosomal subunit cytoplasmic maturation > elongation-factor-like regulatory GTPase (Efl1)
Panicum hallii, MapMan bin assignment (PLAZA 5.0)

Identifier: 17.1.2.2.3.4
Parent bin: Protein biosynthesis > ribosome biogenesis > large ribosomal subunit (LSU) > LSU processome > 60S ribosomal subunit cytoplasmic maturation

Genes assigned to this bin (1):
- Pahal.9G148900
